CMP-3-deoxy-D-manno-octulosonate biosynthesis in Cohaesibacter gelatinilyticus

Class: Nucleotide-sugar biosynthesis. Proteins placed by automatic annotation (unreviewed entries).

Sub-pathway: CMP-3-deoxy-D-manno-octulosonate from 3-deoxy-D-manno-octulosonate and CTP
Step 1 of 1: 3-deoxy-manno-octulosonate cytidylyltransferase (EC 2.7.7.38). Genes: kdsB (SAMN06265368_3842, A0A285PG91)
  3-deoxy-alpha-D-manno-oct-2-ulosonate + CTP = CMP-3-deoxy-beta-D-manno-octulosonate + diphosphate [RHEA:23448]
